Organism: Rattus norvegicus (translated from human by orthology)
Evidence: text mining, prediction, high-throughput screens or automatic expansion of pathway diagrams; not curated as such by hand

Text-mined or predicted regulation:
- [this gene product] ([this gene product]) induces transcription of [this gene product] [ExTRI; PMID 19741120, 23339455]
- A6JX81 induces transcription of [this gene product] [ExTRI; PMID 23339455]
- Ascl1 (Achaete-scute homolog 1) induces transcription of [this gene product] [GEREDB; PMID 16715081]
- D3ZKY4 induces transcription of [this gene product] [ExTRI; PMID 23639443]
- Rbpj induces transcription of [this gene product] [ExTRI; PMID 17803961]
- Transcription factors without a cited paper, each regulates transcription of [this gene product]: Hnf4a, Prdm14 [PAZAR, DoRothEA confidence D]; Suz12 [ENCODE-proximal]

Target: Ptf1a
Identifier: Q64305
Protein name: Pancreas transcription factor 1 subunit alpha